A KEGG organism pathway
Organism: Neoarius graeffei (lesser salmon catfish) (Eukaryotes > Animals > Fishes > Siluriformes)
Genes are placed on KEGG's reference pathway by orthology. The organism may not use every step.

Interactions and regulation (reference wiring, genes placed by orthology):
* Key: -> activation, -| inhibition, => induced expression, =| repressed expression, --- binding, -+- dissociation, ..> indirect effect, -/- lost interaction, ... state change.
* rad50 --- mre11a
* rad50 is linked to nbn (relation type not given)
* brip1 --- topbp1
* babam1 --- babam2; brcc3; abraxas1
* babam1 is linked to uimc1 (relation type not given)
* sycp3 -| brca2
* brca2 --- sem1

Genes:
* 132883475: polyribonucleotide nucleotidyltransferase 1, mitochondrial [K00962; EC 2.7.7.8]
* cdk1 (132894159): (RefSeq) cyclin-dependent kinase 1 [K02087; EC 2.7.11.22, 2.7.11.23]
* cdk2 (132874308): (RefSeq) cyclin-dependent kinase 2 [K02206; EC 2.7.11.22]
* mcm5 (132868636): (RefSeq) DNA replication licensing factor MCM5 [K02209; EC 5.6.2.3]
* mcm7 (132868408): (RefSeq) DNA replication licensing factor MCM7 [K02210; EC 5.6.2.3]
* mcm4 (132886420): (RefSeq) DNA replication licensing factor MCM4 [K02212; EC 5.6.2.3]
* chek1 (132895452): (RefSeq) serine/threonine-protein kinase Chk1 [K02216; EC 2.7.11.1]
* pold1 (132868785): (RefSeq) DNA polymerase delta catalytic subunit [K02327; EC 2.7.7.7]
* pold2 (132892751): DNA polymerase delta subunit 2 [K02328]
* mcm2 (132874009): (RefSeq) DNA replication licensing factor MCM2 [K02540; EC 5.6.2.3]
* mcm3l (132882963): (RefSeq) MCM3 minichromosome maintenance deficient 3 (S. cerevisiae), like [K02541; EC 5.6.2.3]
* mcm3 (132883615): (RefSeq) DNA replication licensing factor MCM3 [K02541; EC 5.6.2.3]
* mcm6l (132871354): (RefSeq) MCM6 minichromosome maintenance deficient 6, like [K02542; EC 5.6.2.3]
* mcm6 (132884749): (RefSeq) DNA replication licensing factor MCM6 [K02542; EC 5.6.2.3]
* rad1 (132901497): (RefSeq) cell cycle checkpoint protein RAD1 isoform X1 [K02830; EC 3.1.11.2]
* ssbp1 (132869545): single-strand DNA-binding protein [K03111]
* top3b (132872524): (RefSeq) DNA topoisomerase 3-beta-1 [K03165; EC 5.6.2.1]
* top3a (132900754): (RefSeq) DNA topoisomerase 3-alpha [K03165; EC 5.6.2.1]
* pold3 (132895436): DNA polymerase delta subunit 3 [K03504]
* pold4 (132888753): DNA polymerase delta subunit 4 [K03505]
* tp53 (132875662): tumor protein p53 [K04451]
* 132894676: tumor protein p53 [K04451]
* rad51 (132876961): DNA repair protein RAD51 [K04482]
* atm (132871522): (RefSeq) serine-protein kinase ATM [K04728; EC 2.7.11.1]
* atr (132871936): (RefSeq) serine/threonine-protein kinase ATR isoform X1 [K06640; EC 2.7.11.1]
* chek2 (132872634): (RefSeq) serine/threonine-protein kinase Chk2 isoform X1 [K06641; EC 2.7.11.1]
* rad17 (132872914): cell cycle checkpoint protein [K06662]
* rpa1 (132901544): replication factor A1 [K07466]
* mlh1 (132889225): DNA mismatch repair protein MLH1 [K08734]
* msh6 (132889132): DNA mismatch repair protein MSH6 [K08737]
* brca2 (132864324): breast cancer 2 susceptibility protein [K08775]
* mus81 (132869035): crossover junction endonuclease MUS81 [K08991; EC 3.1.22.-]
* slx4 (132874880): structure-specific endonuclease subunit SLX4 (BTB/POZ domain-containing protein 12) [K10484]
* ube2na (132887940): (RefSeq) ubiquitin-conjugating enzyme E2Na [K10580; EC 2.3.2.23]
* herc2 (132885481): (RefSeq) E3 ubiquitin-protein ligase HERC2 isoform X1 [K10595; EC 2.3.2.26]
* rad18 (132885183): (RefSeq) E3 ubiquitin-protein ligase RAD18 isoform X1 [K10627; EC 2.3.2.27]
* rnf8 (132883831): (RefSeq) E3 ubiquitin-protein ligase rnf8 isoform X1 [K10667; EC 2.3.2.27]
* bard1 (132891449): BRCA1-associated RING domain protein 1 [K10683]
* ube2v1 (132874020): ubiquitin-conjugating enzyme E2 variant [K10704]
* ube2v2 (132886421): ubiquitin-conjugating enzyme E2 variant [K10704]
* 132893272: ubiquitin-conjugating enzyme E2 variant [K10704]
* topbp1 (132867229): topoisomerase (DNA) II binding protein 1 [K10728]
* recql4 (132900487): (RefSeq) ATP-dependent DNA helicase Q4 isoform X1 [K10730; EC 5.6.2.4]
* 132870863: replication factor A2 [K10739]
* rpa2 (132886929): replication factor A2 [K10739]
* rpa3 (132870770): replication factor A3 [K10740]
* 132888900: DNA replication ATP-dependent helicase/nuclease DNA2-like [K10742; EC 5.6.2.3, 3.1.-.-]
* dna2 (132889598): (RefSeq) DNA replication ATP-dependent helicase/nuclease DNA2 [K10742; EC 5.6.2.3, 3.1.-.-]
* exo1 (132893735): exonuclease 1 [K10746; EC 3.1.-.-]
* lig1 (132871652): (RefSeq) DNA ligase 1 isoform X1 [K10747; EC 6.5.1.1, 6.5.1.6, 6.5.1.7]
* mre11a (132871422): double-strand break repair protein MRE11 [K10865]
* rad50 (132895750): DNA repair protein RAD50 [K10866; EC 3.6.-.-]
* nbn (132886593): nibrin [K10867]
* rad51c (132873518): RAD51-like protein 2 [K10870]
* rad51d (132875754): RAD51-like protein 3 [K10871]
* rad54l (132885241): DNA repair and recombination protein RAD54 and RAD54-like protein [K10875; EC 5.6.2.-]
* rad54b (132867618): DNA repair and recombination protein RAD54B [K10877; EC 5.6.2.-]
* xrcc2 (132886177): DNA-repair protein XRCC2 [K10879]
* xrcc3 (132883741): DNA-repair protein XRCC3 [K10880]
* sem1 (132900570): 26 proteasome complex subunit DSS1 [K10881]
* eme1 (132898617): crossover junction endonuclease EME1 [K10882; EC 3.1.22.-]
* fancm (132894139): fanconi anemia group M protein [K10896]
* wrn (132873022): (RefSeq) bifunctional 3'-5' exonuclease/ATP-dependent helicase WRN isoform X1 [K10900; EC 5.6.2.4]
* blm (132888077): (RefSeq) recQ-like DNA helicase BLM isoform X1 [K10901; EC 5.6.2.4]
* recql5 (132868541): (RefSeq) ATP-dependent DNA helicase Q5 isoform X1 [K10902; EC 5.6.2.4]
* hus1 (132867309): HUS1 checkpoint protein [K10903]
* atrip (132874087): ATR interacting protein [K10905]
* rmi1 (132892443): RecQ-mediated genome instability protein 1 [K10990]
* rad9a (132890467): (RefSeq) cell cycle checkpoint control protein RAD9A isoform X1 [K10994; EC 3.1.11.2]
* rtel1 (132899647): (RefSeq) regulator of telomere elongation helicase 1 [K11136; EC 5.6.2.3]
* 132866702: late histone H2A.2.2-like [K11251]
* pds5b (132864340): sister chromatid cohesion protein PDS5 [K11267]
* pds5a (132883194): sister chromatid cohesion protein PDS5 [K11267]
* 132864574: histone H1-like [K11275]
* 132865881: histone H1-like [K11275]
* 132865885: histone H1-like [K11275]
* 132865923: histone H1-like [K11275]
* 132867730: histone H1-like [K11275]
* 132867739: histone H1-like isoform X1 [K11275]
* 132867740: histone H1-like [K11275]
* 132871022: histone H1-like [K11275]
* 132872079: histone H1 [K11275]
* 132901283: histone H1-like [K11275]
* 132901284: histone H1-like [K11275]
* brcc3 (132895711): BRCA1/BRCA2-containing complex subunit 3 [K11864; EC 3.4.19.-]
* babam2 (132894635): BRCA1-A complex subunit BRE [K12173]
* slx1b (132894501): structure-specific endonuclease subunit SLX1 [K15078; EC 3.6.1.-]
* pif1 (132871910): (RefSeq) ATP-dependent DNA helicase PIF1 [K15255; EC 5.6.2.3]
* gen1 (132869560): holliday junction resolvase GEN1/YEN1 [K15338; EC 3.1.-.-]
* brip1 (132901555): (RefSeq) Fanconi anemia group J protein isoform X1 [K15362; EC 5.6.2.3]
* rmi2 (132900804): RecQ-mediated genome instability protein 2 [K15365]
* pias4b (132871245): (RefSeq) E3 SUMO-protein ligase PIAS4b [K16065; EC 2.3.2.27]
* pias4a (132899510): (RefSeq) E3 SUMO-protein ligase PIAS4-A [K16065; EC 2.3.2.27]
* sycp3 (132890231): synaptonemal complex protein 3 [K19528]
* abraxas1 (132895399): BRCA1-A complex subunit Abraxas [K20774]
* uimc1 (132895683): BRCA1-A complex subunit RAP80 [K20775]
* babam1 (132899599): BRISC and BRCA1-A complex member 1 [K20776]
* rnf168 (132901616): (RefSeq) E3 ubiquitin-protein ligase rnf168 [K20779; EC 2.3.2.31]
* tp53bp1 (132874947): tumor suppressor p53-binding protein 1 [K20915]
* nsmce2 (132886559): E3 SUMO-protein ligase NSE2 [K22756; EC 2.3.2.-]
* fignl1 (132888644): fidgetin-like protein 1 [K22766; EC 5.6.2.-]
* smc5 (132873486): structural maintenance of chromosomes protein 5 [K22803]
* smc6 (132894534): structural maintenance of chromosomes protein 6 [K22804]
* spidr (132886415): DNA repair-scaffolding protein [K22806]
* nsmce1 (132900810): (RefSeq) non-structural maintenance of chromosomes element 1 homolog [K22817; EC 2.3.2.27]
* ndnl2 (132896328): non-structural maintenance of chromosomes element 3 [K22823]
* nsmce4a (132889471): non-structural maintenance of chromosomes element 4 [K22825]
* zswim7 (132876023): zinc finger SWIM domain-containing protein 7 [K25770]

The pathway described above: Homologous recombination - Neoarius graeffei (lesser salmon catfish)
KEGG pathway ngra03440
Class: Genetic Information Processing > Replication and repair

Homologous recombination (HR) is essential for the accurate repair of DNA double-strand breaks (DSBs), potentially lethal lesions. HR takes place in the late S-G2 phase of the cell cycle and involves the generation of a single-stranded region of DNA, followed by strand invasion, formation of a Holliday junction, DNA synthesis using the intact strand as a template, branch migration and resolution. It is investigated that RecA/Rad51 family proteins play a central role. The breast cancer susceptibility protein Brca2 and the RecQ helicase BLM (Bloom syndrome mutated) are tumor suppressors that maintain genome integrity, at least in part, through HR.
